A KEGG organism pathway
Organism: Bifidobacterium dentium Bd1 (Prokaryotes > Bacteria > Actinomycetota > Bifidobacterium)
Projected from a reference pathway through KEGG orthologs, so not all of it need apply to this organism.

## Reactions
- UDP-glucose => UDP-glucuronate. UDP-glucose + H2O + 2 NAD+ <=> UDP-glucuronate + 2 NADH + 2 H+ (R00286, EC 1.1.1.22). Catalysed by UDPglucose 6-dehydrogenase: BDP_2033.
- beta-D-Glucuronoside => D-Glucuronate. H2O + beta-D-Glucuronoside <=> D-Glucuronate + Alcohol (R01478, EC 3.2.1.31). Catalysed by beta-glucuronidase: lacZ1 (BDP_2112).
- L-Ribulose 5-phosphate <=> D-Xylulose 5-phosphate (R05850, EC 5.1.3.4). Catalysed by L-ribulose-5-phosphate 4-epimerase: araD (BDP_1923).

Name of this pathway: Ascorbate and aldarate metabolism - Bifidobacterium dentium Bd1
KEGG pathway bde00053
Class: Metabolism > Carbohydrate metabolism
